Organism: Marchantia polymorpha
Source: MapMan bin assignment (PLAZA 5.0)

Genes assigned to this bin (1):
- Mapoly0082s0057

MapMan bin: Cell cycle organisation > organelle division > plastid division > peptidoglycan system > peptidoglycan cross-linking > bifunctional transglycosylase and transpeptidase (PBP)
Identifier: 13.6.1.8.4.1
Parent bin: Cell cycle organisation > organelle division > plastid division > peptidoglycan system > peptidoglycan cross-linking
